EMBL GEMs Algibacter pectinivorans DSM 25730: Membrane Lipid Metabolism
Organism: Algibacter pectinivorans DSM 25730
42 reactions and 21 genes.
The model file names no subsystems; reactions are grouped by the subsystem or pathway that their identifiers have in BiGG, VMH, KEGG or MetaCyc, so a group may be only a fragment of its pathway.

1. Acetyl-CoA C-acyltransferase (decanoyl-CoA) (r) (ACACT5r), EC 2.3.1.9
   3-Oxododecanoyl-CoA + CoA → Acetyl-CoA + Decanoyl-CoA (n-C10:0CoA)  (cytosol)
   Genes: WP_092851956.1

2. Acetyl-CoA C-acetyltransferase (ACACT1r), EC 2.3.1.9
   2 Acetyl-CoA ⇌ Acetoacetyl-CoA + CoA  (cytosol)
   Genes: WP_092851956.1 or WP_092852225.1

3. 3-hydroxyacyl-CoA dehydrogenase (acetoacetyl-CoA) (HACD1), EC 1.1.1.35
   Acetoacetyl-CoA + H+ + NADH ⇌ (S)-3-Hydroxybutanoyl-CoA + NAD+  (cytosol)
   Genes: WP_092850126.1

4. 3-hydroxyacyl-CoA dehydratase (3-hydroxybutanoyl-CoA) (ECOAH1), EC 4.2.1.55
   (S)-3-Hydroxybutanoyl-CoA ⇌ Crotonoyl-CoA + H2O  (cytosol)
   Genes: WP_092849151.1 or WP_092853614.1

5. Acyl-CoA dehydrogenase (butanoyl-CoA) (ACOAD1f), EC 1.3.99.3
   Butanoyl-CoA + FAD ⇌ Crotonoyl-CoA + FADH2  (cytosol)
   Genes: WP_092847923.1

6. Acetyl-CoA C-acyltransferase (butanoyl-CoA) (r) (ACACT2r), EC 2.3.1.9
   Acetyl-CoA + Butanoyl-CoA ⇌ 3-Oxohexanoyl-CoA + CoA  (cytosol)
   Genes: WP_092851956.1

7. 3-hydroxyacyl-CoA dehydrogenase (3-oxohexanoyl-CoA) (HACD2), EC 1.1.1.35
   3-Oxohexanoyl-CoA + H+ + NADH ⇌ (S)-3-Hydroxyhexanoyl-CoA + NAD+  (cytosol)
   Genes: WP_092850126.1 or WP_092852072.1

8. 3-hydroxyacyl-CoA dehydratase (3-hydroxyhexanoyl-CoA) (ECOAH2), EC 4.2.1.74
   (S)-3-Hydroxyhexanoyl-CoA ⇌ H2O + Trans-Hex-2-enoyl-CoA  (cytosol)
   Genes: WP_092849151.1 or WP_092853614.1

9. Acyl-CoA dehydrogenase (hexanoyl-CoA) (ACOAD2f), EC 1.3.99.3
   FAD + Hexanoyl-CoA (n-C6:0CoA) ⇌ FADH2 + Trans-Hex-2-enoyl-CoA  (cytosol)
   Genes: WP_092847923.1

10. Acetyl-CoA C-acyltransferase (hexanoyl-CoA) (r) (ACACT3r), EC 2.3.1.9
   Acetyl-CoA + Hexanoyl-CoA (n-C6:0CoA) ⇌ 3-Oxooctanoyl-CoA + CoA  (cytosol)
   Genes: WP_092851956.1

11. 3-hydroxyacyl-CoA dehydrogenase (3-oxooctanoyl-CoA) (HACD3), EC 1.1.1.35
   3-Oxooctanoyl-CoA + H+ + NADH ⇌ (S)-3-Hydroxyoctanoyl-CoA + NAD+  (cytosol)
   Genes: WP_092850126.1 or WP_092852072.1

12. 3-hydroxyacyl-CoA dehydratase (3-hydroxyoctanoyl-CoA) (ECOAH3), EC 4.2.1.74
   (S)-3-Hydroxyoctanoyl-CoA ⇌ H2O + Trans-Oct-2-enoyl-CoA  (cytosol)
   Genes: WP_092849151.1 or WP_092853614.1

13. Acyl-CoA dehydrogenase (octanoyl-CoA) (ACOAD3f), EC 1.3.99.3
   FAD + Octanoyl-CoA (n-C8:0CoA) ⇌ FADH2 + Trans-Oct-2-enoyl-CoA  (cytosol)
   Genes: WP_092847923.1

14. Acetyl-CoA C-acyltransferase (octanoyl-CoA) (r) (ACACT4r), EC 2.3.1.9
   Acetyl-CoA + Octanoyl-CoA (n-C8:0CoA) ⇌ 3-Oxodecanoyl-CoA + CoA  (cytosol)
   Genes: WP_092851956.1

15. 3-hydroxyacyl-CoA dehydrogenase (3-oxodecanoyl-CoA) (HACD4), EC 1.1.1.35
   3-Oxodecanoyl-CoA + H+ + NADH ⇌ (S)-3-Hydroxydecanoyl-CoA + NAD+  (cytosol)
   Genes: WP_092850126.1 or WP_092852072.1

16. 3-hydroxyacyl-CoA dehydratase (3-hydroxydecanoyl-CoA) (ECOAH4), EC 4.2.1.74
   (S)-3-Hydroxydecanoyl-CoA ⇌ Trans-Dec-2-enoyl-CoA + H2O  (cytosol)
   Genes: WP_092849151.1 or WP_092853614.1

17. Acyl-CoA dehydrogenase (decanoyl-CoA) (ACOAD4f), EC 1.3.99.3
   Decanoyl-CoA (n-C10:0CoA) + FAD ⇌ Trans-Dec-2-enoyl-CoA + FADH2  (cytosol)
   Genes: WP_092847923.1

18. Acetyl-CoA C-acyltransferase (dodecanoyl-CoA) (r) (ACACT6r), EC 2.3.1.9
   Acetyl-CoA + Dodecanoyl-CoA (n-C12:0CoA) ⇌ 3-Oxotetradecanoyl-CoA + CoA  (cytosol)
   Genes: WP_092851956.1

19. 3-hydroxyacyl-CoA dehydrogenase (3-oxotetradecanoyl-CoA) (HACD6), EC 1.1.1.35
   3-Oxotetradecanoyl-CoA + H+ + NADH ⇌ (S)-3-Hydroxytetradecanoyl-CoA + NAD+  (cytosol)
   Genes: WP_092850126.1 or WP_092852072.1

20. 3-hydroxyacyl-CoA dehydratase (3-hydroxytetradecanoyl-CoA) (ECOAH6), EC 4.2.1.74
   (S)-3-Hydroxytetradecanoyl-CoA ⇌ H2O + Trans-Tetradec-2-enoyl-CoA  (cytosol)
   Genes: WP_092849151.1 or WP_092853614.1

21. Acyl-CoA dehydrogenase (tetradecanoyl-CoA) (ACOAD6f), EC 1.3.99.3
   FAD + Tetradecanoyl-CoA (n-C14:0CoA) ⇌ FADH2 + Trans-Tetradec-2-enoyl-CoA  (cytosol)
   Genes: WP_092847923.1

22. 3-cis-2-trans-enoyl-CoA isomerase (CTECOAI6), EC 5.3.3.8
   Tetradecenoyl-CoA (n-C14:1CoA) ⇌ Trans-Tetradec-2-enoyl-CoA  (cytosol)
   Genes: WP_092849151.1 or WP_092853614.1

23. Acetyl-CoA C-acyltransferase (tetradecanoyl-CoA) (r) (ACACT7r), EC 2.3.1.9
   Acetyl-CoA + Tetradecanoyl-CoA (n-C14:0CoA) ⇌ 3-Oxohexadecanoyl-CoA + CoA  (cytosol)
   Genes: WP_092851956.1

24. 3-hydroxyacyl-CoA dehydrogenase (3-oxohexadecanoyl-CoA) (HACD7), EC 1.1.1.35
   3-Oxohexadecanoyl-CoA + H+ + NADH ⇌ (S)-3-Hydroxyhexadecanoyl-CoA + NAD+  (cytosol)
   Genes: WP_092850126.1 or WP_092852072.1

25. 3-hydroxyacyl-CoA dehydratase (3-hydroxyhexadecanoyl-CoA) (ECOAH7), EC 4.2.1.74
   (S)-3-Hydroxyhexadecanoyl-CoA ⇌ H2O + Trans-Hexadec-2-enoyl-CoA  (cytosol)
   Genes: WP_092849151.1 or WP_092853614.1

26. Acyl-CoA dehydrogenase (hexadecanoyl-CoA) (ACOAD7f), EC 1.3.99.3
   FAD + Palmitoyl-CoA (n-C16:0CoA) ⇌ FADH2 + Trans-Hexadec-2-enoyl-CoA  (cytosol)
   Genes: WP_092847923.1

27. 3-cis-2-trans-enoyl-CoA isomerase (CTECOAI7), EC 5.3.3.8
   Hexadecenoyl-CoA (n-C16:1CoA) ⇌ Trans-Hexadec-2-enoyl-CoA  (cytosol)
   Genes: WP_092849151.1 or WP_092853614.1

28. Acetyl-CoA acyltransferase (hexadecanoyl-CoA), (r) (ACACT8r)
   3-Oxooctadecanoyl-CoA + CoA ⇌ Acetyl-CoA + Palmitoyl-CoA (n-C16:0CoA)  (cytosol)

29. Acetyl-CoA carboxylase (ACCOAC), EC 6.4.1.2
   Acetyl-CoA + ATP + Bicarbonate → ADP + H+ + Malonyl-CoA + Phosphate  (cytosol)
   Genes: (WP_092852314.1 and WP_092852318.1) or (WP_092849520.1 and WP_092849522.1 and WP_092851400.1 and WP_092853069.1)

30. Malonyl-CoA-ACP transacylase (MCOATA), EC 2.3.1.86
   Acyl carrier protein + Malonyl-CoA ⇌ CoA + Malonyl-[acyl-carrier protein]  (cytosol)
   Genes: WP_092850974.1

31. Beta-ketoacyl-ACP synthase (KAS14), EC 2.3.1.86
   Acetyl-ACP + H+ + Malonyl-[acyl-carrier protein] → Acyl carrier protein + Acetoacetyl-ACP + CO2  (cytosol)
   Genes: WP_092849599.1 or WP_092852912.1 or (WP_092849518.1 and WP_092849599.1)

32. Acetyl-CoA ACP transacylase (ACOATA), EC 2.3.1.86
   Acyl carrier protein + Acetyl-CoA ⇌ Acetyl-ACP + CoA  (cytosol)
   Genes: WP_092849518.1 or WP_092849599.1 or WP_092852912.1 or (WP_007647141.1 and WP_092852912.1)

33. Beta-ketoacyl-ACP synthase (2) (KAS15), EC 2.3.1.180
   Acetyl-CoA + H+ + Malonyl-[acyl-carrier protein] → Acetoacetyl-ACP + CO2 + CoA  (cytosol)
   Genes: WP_092849599.1 or WP_092852912.1 or (WP_092849518.1 and WP_092849599.1)

34. 3-hydroxy-myristoyl-ACP synthesis (KAS16)
   Dodecanoyl-ACP (n-C12:0ACP) + 2 H+ + Malonyl-[acyl-carrier protein] + NADPH → (R)-3-Hydroxytetradecanoyl-[acyl-carrier protein] + Acyl carrier protein + CO2 + NADP+  (cytosol)
   Genes: (WP_092849599.1 and WP_092850838.1) or (WP_092849518.1 and WP_092849599.1 and WP_092850838.1) or (WP_092849518.1 and WP_092849599.1 and WP_092850965.1) or (WP_092849518.1 and WP_092849599.1 and WP_092851694.1)

35. Malonyl-ACP decarboxylase (MACPD), EC 4.1.1.87
   H+ + Malonyl-[acyl-carrier protein] → Acetyl-ACP + CO2  (cytosol)
   Genes: WP_092849599.1 or WP_092852912.1

36. Acyl-CoA dehydrogenase (dodecanoyl-CoA) (ACOAD5f), EC 1.3.99.3
   Dodecanoyl-CoA (n-C12:0CoA) + FAD → Trans-Dodec-2-enoyl-CoA + FADH2  (cytosol)
   Genes: WP_092847923.1

37. 3-hydroxyacyl-CoA dehydratase (3-hydroxydodecanoyl-CoA) (ECOAH5), EC 4.2.1.74
   (S)-3-Hydroxydodecanoyl-CoA ⇌ Trans-Dodec-2-enoyl-CoA + H2O  (cytosol)
   Genes: WP_092849151.1 or WP_092853614.1

38. Acyl-CoA dehydrogenase (octadecanoyl-CoA) (ACOAD8f)
   FAD + Stearoyl-CoA (n-C18:0CoA) ⇌ FADH2 + Trans-Octadec-2-enoyl-CoA  (cytosol)
   Genes: WP_092847923.1

39. 3-cis-2-trans-enoyl-CoA isomerase (CTECOAI8), EC 5.3.3.8
   Octadecenoyl-CoA (n-C18:1CoA) ⇌ Trans-Octadec-2-enoyl-CoA  (cytosol)
   Genes: WP_092849151.1 or WP_092853614.1

40. 3-hydroxyacyl-CoA dehydratase (3-hydroxyoctadecanoyl-CoA) (ECOAH8), EC 4.2.1.134
   (S)-3-Hydroxyoctadecanoyl-CoA ⇌ H2O + Trans-Octadec-2-enoyl-CoA  (cytosol)
   Genes: WP_092849151.1 or WP_092853614.1

41. 3-hydroxyacyl-CoA dehydrogenase (3-oxododecanoyl-CoA) (HACD5), EC 1.1.1.35
   3-Oxododecanoyl-CoA + H+ + NADH ⇌ (S)-3-Hydroxydodecanoyl-CoA + NAD+  (cytosol)
   Genes: WP_092850126.1 or WP_092852072.1

42. 3-hydroxyacyl-CoA dehydrogenase (3-oxooctadecanoyl-CoA), peroxisomal (HACD8), EC 1.1.1.35
   3-Oxooctadecanoyl-CoA + H+ + NADH ⇌ (S)-3-Hydroxyoctadecanoyl-CoA + NAD+  (cytosol)
   Genes: WP_092850126.1

Genes: WP_092851956.1, WP_092852225.1, WP_092852314.1, WP_092852318.1, WP_092849520.1, WP_092849522.1, WP_092851400.1, WP_092853069.1, WP_092847923.1, WP_092849518.1, WP_092849599.1, WP_092852912.1, WP_007647141.1, WP_092849151.1, WP_092853614.1, WP_092850126.1, WP_092852072.1, WP_092850838.1, WP_092850965.1, WP_092851694.1, WP_092850974.1